# Novobiocin biosynthesis - Tenacibaculum dicentrarchi
KEGG pathway tdi00401
Organism: Tenacibaculum dicentrarchi (Prokaryotes > Bacteria > Bacteroidota > Tenacibaculum)
Derived from the reference map by orthology, which does not show that the pathway is active here.
Class: Metabolism > Biosynthesis of other secondary metabolites

## Reactions
- L-Tyrosine <=> 3-(4-Hydroxyphenyl)pyruvate. L-Tyrosine + 2-Oxoglutarate <=> 3-(4-Hydroxyphenyl)pyruvate + L-Glutamate (R00734, EC 2.6.1.1, 2.6.1.9). Catalysed by aspartate aminotransferase: AUW17_12190, AUW17_06785; histidinol-phosphate aminotransferase: AUW17_07415.
- Prephenate => 3-(4-Hydroxyphenyl)pyruvate. Prephenate + NAD+ <=> 3-(4-Hydroxyphenyl)pyruvate + CO2 + NADH + H+ (R01728, EC 1.3.1.12). Catalysed by prephenate dehydrogenase: AUW17_02200.
